XMP biosynthesis via de novo pathway in Clostridium frigidicarnis

Class: Purine metabolism. Proteins placed by automatic annotation (unreviewed entries).

Sub-pathway: XMP from IMP
Step 1 of 1: IMP dehydrogenase (EC 1.1.1.205). Genes: guaB (SAMN04488528_10632, A0A1I1B3S0)
  IMP + NAD(+) + H2O = XMP + NADH + H(+) [RHEA:11708]
